Methionine and cysteine metabolism in Moraxella canis CCUG 8415A 8415T1
Subsystem of AGORA2 Moraxella canis CCUG 8415A 8415T1, a genome-scale metabolic model of Moraxella canis CCUG 8415A 8415T1, version 2.01. It holds 17 reactions and 15 genes.
Reactions are grouped by the subsystem they have in other AGORA2 strains.

1. Methyltransferase (5MTHCYST), EC 2.1.1.-
   5 Methyltetrahydropteroyltri L glutamate + S-Adenosyl-L-homocysteine + H+ <-> S-Adenosyl-L-methionine + Tetrahydropteroyltri L glutamate  (cytoplasm)
   Genes: B0180_RS09055
   MetaNetX MNXR29256

2. Adenosylhomocysteinase (AHC), EC 3.3.1.1
   S-Adenosyl-L-homocysteine + H2O <-> Adenosine + L-homocysteine  (cytoplasm)
   Genes: B0180_RS00015
   MetaNetX MNXR578

3. O-Acetyl-L-homoserine acetate-lyase (AHSERL3), EC 2.5.1.49
   O-Acetyl-L-homoserine + Reduced thioredoxin + thiosulfate(2-) <-> Acetate + H+ + L-homocysteine + Sulfite + Oxidized thioredoxin  (cytoplasm)
   Genes: B0180_RS03530 or B0180_RS06880
   MetaNetX MNXR93985

4. cysteine synthase (Thiosulfate) (CYSS3r), EC 2.5.1.47
   O-Acetyl-L-serine + Reduced thioredoxin + thiosulfate(2-) <-> Acetate + L-cysteine + H+ + Sulfite + Oxidized thioredoxin  (cytoplasm)
   Genes: B0180_RS05135
   MetaNetX MNXR82091

5. Cysteine Desulfhydrase (CYSDS), EC 4.4.1.1
   L-cysteine + H2O -> Hydrogen sulfide + Ammonium + Pyruvate  (cytoplasm)
   Genes: B0180_RS04905
   MetaNetX MNXR82085

6. O-acetylhomoserine (thiol)-lyase (AHSERL2), EC 2.5.1.49
   O-Acetyl-L-homoserine + Hydrogen sulfide -> Acetate + H+ + L-homocysteine  (cytoplasm)
   Genes: B0180_RS03530 or B0180_RS06880
   MetaNetX MNXR30666

7. 5-MethyltetrahydrofolateL-homocysteine S-methyltransferase (METSr), EC 2.1.1.13
   5-Methyltetrahydrofolate + L-homocysteine <-> H+ + L-methionine + 5,6,7,8-Tetrahydrofolate  (cytoplasm)
   Genes: B0180_RS03385
   MetaNetX MNXR3495

8. Methionine Adenosyltransferase (METAT), EC 2.5.1.6
   ATP + H2O + L-methionine -> S-Adenosyl-L-methionine + phosphate + Diphosphate  (cytoplasm)
   Genes: B0180_RS00180
   Rhea 21083; KEGG R00177; MetaNetX MNXR101407

9. L-methionine-S-oxide reductase, reversible (METSOXR1r), EC 1.8.4.13, 1.8.4.14
   L-Methionine Sulfoxide + Reduced thioredoxin <-> H2O + L-methionine + Oxidized thioredoxin  (cytoplasm)
   Genes: B0180_RS00025 or B0180_RS04070
   MetaNetX MNXR83306

10. 5 methyltetrahydropteroyltriglutamate homocysteine S methyltransferase (MTHPTGHM), EC 2.1.1.14
   5 Methyltetrahydropteroyltri L glutamate + L-homocysteine -> L-methionine + Tetrahydropteroyltri L glutamate  (cytoplasm)
   Genes: B0180_RS09055
   MetaNetX MNXR7613

11. cysteine synthase (CYSS), EC 2.5.1.47
   O-Acetyl-L-serine + Hydrogen sulfide -> Acetate + L-cysteine + H+  (cytoplasm)
   Genes: B0180_RS05135 or B0180_RS04405
   MetaNetX MNXR30965

12. O-succinylhomoserine lyase (H2S), irreversible (SHSL2), EC 4.2.99.9
   Hydrogen sulfide + O-Succinyl-L-homoserine -> H+ + L-homocysteine + Succinate  (cytoplasm)
   Genes: B0180_RS03530 or B0180_RS06880
   MetaNetX MNXR32404

13. cystathionine b-lyase (CYSTL), EC 4.4.1.8
   L-cystathionine + H2O -> L-homocysteine + Ammonium + Pyruvate  (cytoplasm)
   Genes: B0180_RS04905
   MetaNetX MNXR93712

14. homoserine O-trans-acetylase (HSERTA), EC 2.3.1.31
   Acetyl-CoA + L-homoserine <-> O-Acetyl-L-homoserine + CoA  (cytoplasm)
   Genes: B0180_RS00895
   MetaNetX MNXR3046

15. RE3009C
   Phosphoadenosine phosphosulfate + Reduced thioredoxin -> 2 H+ + adenosine 3,5-bismonophosphate(4-) + Sulfite + Oxidized thioredoxin  (cytoplasm)
   Genes: B0180_RS04660 and B0180_RS04660
   MetaNetX MNXR83571

16. Serine acetyltransferase (EC 2.3.1.30) (SERATi)
   Acetyl-CoA + L-serine -> O-Acetyl-L-serine + CoA  (cytoplasm)
   Genes: B0180_RS03705
   MetaNetX MNXR4808

17. L-Serine Ammonia-Lyase Ec:4.3.1.17 (r0060)
   L-serine -> Ammonium + Pyruvate  (cytoplasm)
   Genes: B0180_RS07495 and B0180_RS07495
   MetaNetX MNXR84190